Valine, leucine and isoleucine degradation - Methyloradius palustris
KEGG pathway mpau00280
Organism: Methyloradius palustris (Prokaryotes > Bacteria > Betaproteobacteria > Methyloradius)
Projected from a reference pathway through KEGG orthologs, so not all of it need apply to this organism.
Only part of this genome's gene assignments is listed here.
Class: Metabolism > Amino acid metabolism

[Reactions]
- L-Leucine <=> 4-Methyl-2-oxopentanoate. L-Leucine + 2-Oxoglutarate <=> 4-Methyl-2-oxopentanoate + L-Glutamate (R01090, EC 2.6.1.42). Catalysed by branched-chain amino acid aminotransferase: ilvE (ZMTM_06610).
- Enzyme N6-(dihydrolipoyl)lysine => Enzyme N6-(lipoyl)lysine. Enzyme N6-(dihydrolipoyl)lysine + NAD+ <=> Enzyme N6-(lipoyl)lysine + NADH + H+ (R07618, EC 1.8.1.4). Catalysed by dihydrolipoyl dehydrogenase: lpdA (ZMTM_19500).
- L-Valine <=> 3-Methyl-2-oxobutanoic acid. L-Valine + 2-Oxoglutarate <=> 3-Methyl-2-oxobutanoic acid + L-Glutamate (R01214, EC 2.6.1.42). Catalysed by branched-chain amino acid aminotransferase: ilvE.
- 2-Methyl-3-oxopropanoate => Propanoyl-CoA. 2-Methyl-3-oxopropanoate + CoA + NAD+ <=> Propanoyl-CoA + CO2 + NADH + H+ (R00922, EC 1.2.1.27). Catalysed by malonate-semialdehyde dehydrogenase (acetylating) / methylmalonate-semialdehyde dehydrogenase: mmsA (ZMTM_12510).
- L-Isoleucine <=> (S)-3-Methyl-2-oxopentanoic acid. L-Isoleucine + 2-Oxoglutarate <=> (S)-3-Methyl-2-oxopentanoic acid + L-Glutamate (R02199, EC 2.6.1.42). Catalysed by branched-chain amino acid aminotransferase: ilvE.
- L-3-Aminoisobutanoate <=> (S)-Methylmalonate semialdehyde. L-Alanine + (S)-Methylmalonate semialdehyde <=> Pyruvate + L-3-Aminoisobutanoate (R04187, EC 2.6.1.18). Catalysed by beta-alanine--pyruvate transaminase: ZMTM_12520.
- L-3-Aminoisobutanoate <=> (S)-Methylmalonate semialdehyde. L-3-Aminoisobutanoate + 2-Oxoglutarate <=> (S)-Methylmalonate semialdehyde + L-Glutamate (R04188, EC 2.6.1.22). Catalysed by 4-aminobutyrate aminotransferase / (S)-3-amino-2-methylpropionate transaminase / 5-aminovalerate transaminase: ZMTM_23860.
